L-phenylalanine biosynthesis in Eisenbergiella massiliensis

Class: Amino-acid biosynthesis. Proteins placed by automatic annotation (unreviewed entries).

Sub-pathway: phenylpyruvate from prephenate
Step 1 of 1: prephenate dehydratase (EC 4.2.1.51); chorismate mutase (EC 5.4.99.5). Genes: DXC51_22045 (A0A3E3HYF5)
  prephenate + H(+) = 3-phenylpyruvate + CO2 + H2O [RHEA:21648]
  chorismate = prephenate [RHEA:13897]
